Organism: Asanoa ferruginea. Proteins placed by automatic annotation (unreviewed entries).

Member: tRNA (guanine(46)-N(7))-methyltransferase (EC 2.1.1.33). Genes: trmB (DFJ67_4560, A0A3D9ZPY8)
  guanosine(46) in tRNA + S-adenosyl-L-methionine = N(7)-methylguanosine(46) in tRNA + S-adenosyl-L-homocysteine [RHEA:42708]

Pathway: N(7)-methylguanine-tRNA biosynthesis (trna modification) in Asanoa ferruginea.
